Inositol phosphate metabolism in unclassified Roseburia (metagenomic species pangenome msp_1120)
Subsystem of Gut microbiome atlas model msp_1120, a genome-scale metabolic model of unclassified Roseburia (metagenomic species pangenome msp_1120). It holds 4 reactions.
The model file names no subsystems; reactions are grouped by the subsystem or pathway that their identifiers have in BiGG, VMH, KEGG or MetaCyc, so a group may be only a fragment of its pathway.

1. myo-Inositol 4-phosphate phosphahydrolase, EC 3.1.3.25
   H2O + Inositol 4-phosphate => Phosphate + H+ + L-Inositol  (cytosol)

2. 2,4,6/3,5-Pentahydroxycyclohexanone hydro-lyase, EC 4.2.1.44
   2-Inosose => H2O + DKDI  (cytosol)

3. 1-Phosphatidyl-D-myo-inositol inositolphosphohydrolase, EC 3.1.4.3, 4.6.1.13
   H2O + 1-Phosphatidyl-myo-inositol => Inositol 1-phosphate + 1,2-Diacyl-sn-glycerol  (cytosol)

4. myo-Inositol 1-phosphate phosphahydrolase, EC 3.1.3.25
   H2O + Inositol 1-phosphate => Phosphate + H+ + L-Inositol  (cytosol)